Biosynthesis of various antibiotics - Oenococcus sicerae
KEGG pathway osi00998
Organism: Oenococcus sicerae (Prokaryotes > Bacteria > Bacilli > Oenococcus)
Genes are placed on KEGG's reference pathway by orthology. The organism may not use every step.
Only part of this genome's gene assignments is listed here.
Class: Metabolism > Biosynthesis of other secondary metabolites

## Reactions
* Anthraniloyl-CoA => 2-Methylquinolin-4-ol. Anthraniloyl-CoA + 2 Malonyl-CoA <=> 2-Methylquinolin-4-ol + 3 CO2 + 3 CoA (R12049, EC 2.3.1.-). Catalysed by acyl carrier protein: DLJ48_02260.
